Organism: Tanticharoenia sakaeratensis NBRC 103193. Proteins placed by automatic annotation (unreviewed entries).

Sub-pathway: 5-phospho-alpha-D-ribose 1-diphosphate from D-ribose 5-phosphate (route I)
Step 1 of 1: ribose-phosphate diphosphokinase (EC 2.7.6.1). Genes: prs (Tasa_003_023, A0A0D6MHB9)
  D-ribose 5-phosphate + ATP = 5-phospho-alpha-D-ribose 1-diphosphate + AMP + H(+) [RHEA:15609]

Pathway: 5-phospho-alpha-D-ribose 1-diphosphate biosynthesis (metabolic intermediate biosynthesis) in Tanticharoenia sakaeratensis NBRC 103193.
